Chorismate biosynthesis in Mucilaginibacter gossypii

Class: Metabolic intermediate biosynthesis. Proteins placed by automatic annotation (unreviewed entries).

Sub-pathway: chorismate from D-erythrose 4-phosphate and phosphoenolpyruvate
Step 3 of 7: 3-dehydroquinate dehydratase (EC 4.2.1.10). Genes: aroQ (SAMN05192573_103523, A0A1G7UK76)
  3-dehydroquinate = 3-dehydroshikimate + H2O [RHEA:21096]
Step 5 of 7: shikimate kinase (EC 2.7.1.71). Genes: aroK (SAMN05192573_11382, A0A1G8FW91)
  shikimate + ATP = 3-phosphoshikimate + ADP + H(+) [RHEA:13121]
Step 6 of 7: 3-phosphoshikimate 1-carboxyvinyltransferase (EC 2.5.1.19). Genes: aroA (SAMN05192573_1075, A0A1G7ZUY7)
  3-phosphoshikimate + phosphoenolpyruvate = 5-O-(1-carboxyvinyl)-3-phosphoshikimate + phosphate [RHEA:21256]
Step 7 of 7: chorismate synthase (EC 4.2.3.5). Genes: aroC (SAMN05192573_1076, A0A1G7ZV44)
  5-O-(1-carboxyvinyl)-3-phosphoshikimate = chorismate + phosphate [RHEA:21020]
